A KEGG organism pathway
Organism: Camelus ferus (Wild Bactrian camel) (Eukaryotes > Animals > Mammals > Artiodactyla)
Genes are placed on KEGG's reference pathway by orthology. The organism may not use every step.

Interactions and regulation (reference wiring, genes placed by orthology)
* Key: -> activation, -| inhibition, => induced expression, =| repressed expression, --- binding, -+- dissociation, ..> indirect effect, -/- lost interaction, ... state change.
* PTPRC -> HCK/LYN (dephosphorylation)
* HCK/LYN -> FCGR1A; 102517806 [FCGR2A]; 102516303 [FCGR3]; GAB2 (phosphorylation)
* GAB2 --- PIK3CD group (PIK3CD, PIK3CB, PIK3CA, PIK3R2, PIK3R1, 102505690 [PIK3R1_2_3])
* PIK3CD group -> PLCG1/PLCG2 (binding/association)
* PIK3CD group -> the complex of DNM2 + BIN1/AMPH (indirect effect)
* PIK3CD group -> Phosphatidylinositol-3,4,5-trisphosphate
* Phosphatidylinositol-3,4,5-trisphosphate --- PLCG1/PLCG2
* Phosphatidylinositol-3,4,5-trisphosphate -> PLD1/PLD2; AKT2 group (AKT2, AKT3, AKT1, 102519101 [AKT])
* Phosphatidylinositol-3,4,5-trisphosphate -> MYO10 (indirect effect)
* AKT2 group -> RPS6KB1/RPS6KB2
* PLCG1/PLCG2 -> D-myo-Inositol 1,4,5-trisphosphate; Diacylglycerol
* Diacylglycerol -> PRKCD/PRKCE
* PRKCD/PRKCE -| MARCKS/MARCKSL1 (phosphorylation)
* PRKCD/PRKCE -> RAF1; PLA2G6
* RAF1 -> MAP2K1 (phosphorylation)
* MAP2K1 -> MAPK1/MAPK3 (phosphorylation)
* MAPK1/MAPK3 -> PLA2G4D group (PLA2G4D, PLA2G4A, PLA2G4E, PLA2G4F, 102516599 [PLA2G4])
* PLA2G4D group -> Arachidonate
* PLA2G6 -> Arachidonate
* PLD1/PLD2 -> SPHK1/SPHK2
* PLD1/PLD2 -> Phosphatidate
* Phosphatidate -> PIP5K1B/PIP5K1A/PIP5K1C; PLPP1/PLPP3/PLPP2
* PLPP1/PLPP3/PLPP2 -> Diacylglycerol
* PIP5K1B/PIP5K1A/PIP5K1C -> 1-Phosphatidyl-D-myo-inositol 4,5-bisphosphate
* 1-Phosphatidyl-D-myo-inositol 4,5-bisphosphate --- GSN/SCIN (indirect effect)
* 1-Phosphatidyl-D-myo-inositol 4,5-bisphosphate -> WAS
* WAS -> ACTR2 group (ACTR2, ACTR3B, ACTR3, ARPC5, ARPC5L, ARPC4, ARPC3, ARPC1A, ARPC1B, ARPC2, 102509395 [ARPC5])
* SPHK1/SPHK2 -> Sphingosine 1-phosphate
* 102516303 [FCGR3] --- SYK/102521769 [SYK]
* 102516303 [FCGR3] --- CRK/CRKL (indirect effect)
* SYK/102521769 [SYK] -> PIK3CD group; PLCG1/PLCG2 (phosphorylation)
* SYK/102521769 [SYK] -> PLD1/PLD2; ARF6; VAV2/VAV1/VAV3 (indirect effect)
* ARF6 -> PLD1/PLD2; PIP5K1B/PIP5K1A/PIP5K1C
* VAV2/VAV1/VAV3 -> RAC1/RAC2
* VAV2/VAV1/VAV3 -> CDC42 (indirect effect)
* CDC42 -> the complex of WAS + VASP
* RAC1/RAC2 -> PIP5K1B/PIP5K1A/PIP5K1C; PAK1
* RAC1/RAC2 -> WASF1/WASF2/WASF3; ARF6 (indirect effect)
* WASF1/WASF2/WASF3 -> ACTR2 group
* PAK1 -> LIMK1/LIMK2 (phosphorylation)
* LIMK1/LIMK2 -| CFL1/CFL2 (phosphorylation)
* CRK/CRKL -> DOCK1 (binding/association)
* DOCK1 -> RAC1/RAC2
* 102517806 [FCGR2A] --- SYK/102521769 [SYK]
* 102517806 [FCGR2A] --- CRK/CRKL (indirect effect)
* FCGR1A --- SYK/102521769 [SYK]
* FCGR1A --- CRK/CRKL (indirect effect)
* 102516047 [FCGR2B] --- INPP5D/INPPL1
* LAT --- PIK3CD group
* Calcium cation -> PRKCA/PRKCB/PRKCG; GSN/SCIN
* PRKCA/PRKCB/PRKCG -> PLA2G6; NCF1
* ASAP2/ASAP3/ASAP1 -> ARF6

Genes
* PIP5K1B (102505269): phosphatidylinositol 4-phosphate 5-kinase type-1 beta isoform X1 [K00889; EC 2.7.1.68]
* PIP5K1A (102516377): phosphatidylinositol 4-phosphate 5-kinase type-1 alpha isoform X6 [K00889; EC 2.7.1.68]
* PIP5K1C (102517441): phosphatidylinositol 4-phosphate 5-kinase type-1 gamma isoform X1 [K00889; EC 2.7.1.68]
* PIK3CD (102518643): LOW QUALITY PROTEIN: phosphatidylinositol 4,5-bisphosphate 3-kinase catalytic subunit delta isoform [K00922; EC 2.7.1.153]
* PIK3CB (102519994): phosphatidylinositol 4,5-bisphosphate 3-kinase catalytic subunit beta isoform [K00922; EC 2.7.1.153]
* PIK3CA (102523502): phosphatidylinositol 4,5-bisphosphate 3-kinase catalytic subunit alpha isoform [K00922; EC 2.7.1.153]
* PLPP1 (102507880): phospholipid phosphatase 1 isoform X1 [K01080; EC 3.1.3.4, 3.1.3.113, 3.1.3.114, 3.1.3.115]
* PLPP3 (102510542): phospholipid phosphatase 3 [K01080; EC 3.1.3.4, 3.1.3.113, 3.1.3.114, 3.1.3.115]
* PLPP2 (102517507): LOW QUALITY PROTEIN: phospholipid phosphatase 2 [K01080; EC 3.1.3.4, 3.1.3.113, 3.1.3.114, 3.1.3.115]
* PLD1 (102505040): phospholipase D1 isoform X3 [K01115; EC 3.1.4.4]
* PLD2 (102520901): phospholipase D2 isoform X2 [K01115; EC 3.1.4.4]
* PLCG1 (102524452): 1-phosphatidylinositol 4,5-bisphosphate phosphodiesterase gamma-1 isoform X1 [K01116; EC 3.1.4.11]
* 102505690: phosphoinositide-3-kinase regulatory subunit alpha/beta/delta [K02649]
* PIK3R2 (102513205): phosphatidylinositol 3-kinase regulatory subunit beta isoform X1 [K02649]
* PIK3R1 (102520923): phosphatidylinositol 3-kinase regulatory subunit alpha isoform X2 [K02649]
* PRKCA (102507832): protein kinase C alpha type isoform X1 [K02677; EC 2.7.11.13]
* INPP5D (102506956): phosphatidylinositol 3,4,5-trisphosphate 5-phosphatase 1 [K03084; EC 3.1.3.86]
* RAF1 (102517521): RAF proto-oncogene serine/threonine-protein kinase isoform X1 [K04366; EC 2.7.11.1]
* MAP2K1 (102515937): dual specificity mitogen-activated protein kinase kinase 1 [K04368; EC 2.7.12.2]
* MAPK1 (102517586): mitogen-activated protein kinase 1 [K04371; EC 2.7.11.24]
* MAPK3 (102521659): mitogen-activated protein kinase 3 [K04371; EC 2.7.11.24]
* RAC1 (102516893): ras-related C3 botulinum toxin substrate 1 isoform X1 [K04392]
* CDC42 (102514486): cell division control protein 42 homolog isoform X1 [K04393]
* PAK1 (102514942): serine/threonine-protein kinase PAK 1 [K04409; EC 2.7.11.1]
* CRK (102511476): adapter molecule crk isoform X1 [K04438]
* CRKL (102516584): crk-like protein [K04438]
* AKT2 (102503460): RAC-beta serine/threonine-protein kinase isoform X1 [K04456; EC 2.7.11.1]
* AKT3 (102515350): RAC-gamma serine/threonine-protein kinase isoform X1 [K04456; EC 2.7.11.1]
* 102519101: RAC-gamma serine\/threonine-protein kinase-like [K04456; EC 2.7.11.1]
* AKT1 (106729149): LOW QUALITY PROTEIN: RAC-alpha serine/threonine-protein kinase [K04456; EC 2.7.11.1]
* RPS6KB1 (102511731): ribosomal protein S6 kinase beta-1 isoform X1 [K04688; EC 2.7.11.1]
* RPS6KB2 (102518322): LOW QUALITY PROTEIN: ribosomal protein S6 kinase beta-2 [K04688; EC 2.7.11.1]
* SPHK1 (102523205): sphingosine kinase 1 isoform X1 [K04718; EC 2.7.1.91]
* SPHK2 (102524512): LOW QUALITY PROTEIN: sphingosine kinase 2 [K04718; EC 2.7.1.91]
* VAV2 (102509705): guanine nucleotide exchange factor VAV2 isoform X1 [K05730]
* VAV1 (102511438): proto-oncogene vav [K05730]
* VAV3 (102518740): LOW QUALITY PROTEIN: guanine nucleotide exchange factor VAV3 [K05730]
* LIMK1 (102514976): LIM domain kinase 1 isoform X1 [K05743; EC 2.7.11.1]
* LIMK2 (102512622): LIM domain kinase 2 isoform X2 [K05744; EC 2.7.11.1]
* WAS (102512738): wiskott-Aldrich syndrome protein isoform X1 [K05747]
* WASF2 (102519425): wiskott-Aldrich syndrome protein family member 2 [K05748]
* WASF1 (102510461): WAS protein family, member 1 [K05753]
* 102509395: actin related protein 2/3 complex, subunit 5 [K05754]
* ARPC5 (102511602): actin-related protein 2/3 complex subunit 5 [K05754]
* ARPC5L (102517144): actin-related protein 2/3 complex subunit 5-like protein [K05754]
* ARPC4 (102515804): actin-related protein 2/3 complex subunit 4 [K05755]
* ARPC3 (102506971): actin-related protein 2/3 complex subunit 3 [K05756]
* ARPC1A (102514488): actin-related protein 2/3 complex subunit 1A [K05757]
* ARPC1B (102516801): actin-related protein 2/3 complex subunit 1B [K05757]
* ARPC2 (102513102): actin-related protein 2/3 complex subunit 2 [K05758]
* CFL1 (102513237): cofilin-1 [K05765]
* CFL2 (102518448): cofilin-2 isoform X2 [K05765]
* GSN (102509621): gelsolin isoform X1 [K05768]
* SCIN (102517601): adseverin [K05768]
* LYN (102515625): tyrosine-protein kinase Lyn isoform X2 [K05854; EC 2.7.10.2]
* SYK (102504839): tyrosine-protein kinase SYK isoform X1 [K05855; EC 2.7.10.2]
* 102521769: LOW QUALITY PROTEIN: tyrosine-protein kinase SYK-like [K05855; EC 2.7.10.2]
* PLCG2 (102514470): 1-phosphatidylinositol 4,5-bisphosphate phosphodiesterase gamma-2 isoform X1 [K05859; EC 3.1.4.11]
* PRKCD (102511255): protein kinase C delta type [K06068; EC 2.7.11.13]
* WASF3 (102506363): WAS protein family, member 3 [K06083]
* VASP (102508023): vasodilator-stimulated phosphoprotein isoform X1 [K06274]
* 102516303: low affinity immunoglobulin gamma Fc region receptor III isoform X1 [K06463]
* 102517806: low affinity immunoglobulin gamma Fc region receptor II-like isoform X1 [K06472]
* PTPRC (102505369): LOW QUALITY PROTEIN: receptor-type tyrosine-protein phosphatase C [K06478; EC 3.1.3.48]
* FCGR1A (102521148): high affinity immunoglobulin gamma Fc receptor I [K06498]
* LAT (102510688): linker for activation of T-cells family member 1 isoform X2 [K07362]
* RAC2 (102519112): ras-related C3 botulinum toxin substrate 2 isoform X1 [K07860]
* ARF6 (102517843): ADP-ribosylation factor 6 [K07941]
* NCF1 (102503581): neutrophil cytosol factor 1 [K08011]
* GAB2 (102518228): GRB2-associated-binding protein 2 isoform X1 [K08091]
* HCK (102507677): tyrosine-protein kinase HCK isoform X2 [K08893; EC 2.7.10.2]
* ASAP2 (102515038): arf-GAP with SH3 domain, ANK repeat and PH domain-containing protein 2 isoform X1 [K12488]
* ASAP3 (102519237): arf-GAP with SH3 domain, ANK repeat and PH domain-containing protein 3 isoform X1 [K12488]
* ASAP1 (102521511): arf-GAP with SH3 domain, ANK repeat and PH domain-containing protein 1 isoform X1 [K12488]
* MYO10 (102517429): LOW QUALITY PROTEIN: unconventional myosin-X [K12559]
* 102516047: low affinity immunoglobulin gamma Fc region receptor II-b isoform X1 [K12560]
* MARCKS (116665339): myristoylated alanine-rich C-kinase substrate [K12561]
* BIN1 (102511848): myc box-dependent-interacting protein 1 isoform X1 [K12562]
* AMPH (102519243): amphiphysin isoform X1 [K12562]
* MARCKSL1 (102514943): MARCKS-related protein [K13536]
* DOCK1 (102514294): LOW QUALITY PROTEIN: dedicator of cytokinesis protein 1 [K13708]
* INPPL1 (102509164): phosphatidylinositol 3,4,5-trisphosphate 5-phosphatase 2 isoform X1 [K15909; EC 3.1.3.86]
* PLA2G4D (102507142): cytosolic phospholipase A2 delta isoform X1 [K16342; EC 3.1.1.4]
* PLA2G4A (102509341): cytosolic phospholipase A2 [K16342; EC 3.1.1.4]
* 102516599: cytosolic phospholipase A2 beta isoform X1 [K16342; EC 3.1.1.4]
* PLA2G4E (102517096): cytosolic phospholipase A2 epsilon isoform X1 [K16342; EC 3.1.1.4]
* PLA2G4F (102517351): cytosolic phospholipase A2 zeta isoform X1 [K16342; EC 3.1.1.4]
* PLA2G6 (102514758): 85/88 kDa calcium-independent phospholipase A2 isoform X1 [K16343; EC 3.1.1.4]
* ACTR2 (102507886): actin-related protein 2 [K17260]
* PRKCE (102509837): protein kinase C epsilon type isoform X1 [K18050; EC 2.7.11.13]
* ACTR3B (102506683): LOW QUALITY PROTEIN: actin-related protein 3B [K18584]
* ACTR3 (102517791): actin-related protein 3 [K18584]
* PRKCB (102511859): protein kinase C beta type isoform X1 [K19662; EC 2.7.11.13]
* PRKCG (102513516): protein kinase C gamma type [K19663; EC 2.7.11.13]
* DNM2 (102505802): dynamin-2 isoform X1 [K23484; EC 3.6.5.5]

This pathway is Fc gamma R-mediated phagocytosis - Camelus ferus (Wild Bactrian camel).
KEGG pathway cfr04666
Class: Organismal Systems > Immune system

Phagocytosis plays an essential role in host-defense mechanisms through the uptake and destruction of infectious pathogens. Specialized cell types including macrophages, neutrophils, and monocytes take part in this process in higher organisms. After opsonization with antibodies (IgG), foreign extracellular materials are recognized by Fc gamma receptors. Cross-linking of Fc gamma receptors initiates a variety of signals mediated by tyrosine phosphorylation of multiple proteins, which lead through the actin cytoskeleton rearrangements and membrane remodeling to the formation of phagosomes. Nascent phagosomes undergo a process of maturation that involves fusion with lysosomes. The acquisition of lysosomal proteases and release of reactive oxygen species are crucial for digestion of engulfed materials in phagosomes.
